Glycerophospholipid metabolism - Ferrimonas lipolytica
KEGG pathway fes00564
Organism: Ferrimonas lipolytica (Prokaryotes > Bacteria > other Gammaproteobacteria > Ferrimonas)
The steps and any description are KEGG's general ones. This genome's genes are matched to them by orthology.
Class: Metabolism > Lipid metabolism

Phosphatidylethanolamine (PE) biosynthesis, PA => PS => PE (module M00093, complete in this genome):
1) Phosphatidate => CDP-diacylglycerol. CTP + Phosphatidate <=> Diphosphate + CDP-diacylglycerol (R01799, EC 2.7.7.41). Catalysed by phosphatidate cytidylyltransferase: HER31_11160.
2) CDP-diacylglycerol => Phosphatidylserine. CDP-diacylglycerol + L-Serine <=> CMP + Phosphatidylserine (R01800, EC 2.7.8.8). Catalysed by CDP-diacylglycerol---serine O-phosphatidyltransferase: pssA (HER31_06815).
3) Phosphatidylserine => Phosphatidylethanolamine. Phosphatidylserine <=> Phosphatidylethanolamine + CO2 (R02055, EC 4.1.1.65). Catalysed by phosphatidylserine decarboxylase: psd (HER31_18080).

Further reactions:
- Phosphatidylcholine => 1-Acyl-sn-glycero-3-phosphocholine. Phosphatidylcholine + H2O <=> 1-Acyl-sn-glycero-3-phosphocholine + Fatty acid (R01315, EC 3.1.1.4). Catalysed by phospholipase A1/A2: HER31_11405.
- Phosphatidylcholine => 2-Acyl-sn-glycero-3-phosphocholine. Phosphatidylcholine + H2O <=> 2-Acyl-sn-glycero-3-phosphocholine + Fatty acid (R01316, EC 3.1.1.32). Catalysed by phospholipase A1/A2: HER31_11405.
- sn-Glycero-3-phosphocholine => sn-Glycerol 3-phosphate + Choline. sn-Glycero-3-phosphocholine + H2O <=> Choline + sn-Glycerol 3-phosphate (R01030, EC 3.1.4.46). Catalysed by glycerophosphoryl diester phosphodiesterase: HER31_18070.
- sn-Glycerol 3-phosphate <=> Glycerone phosphate. sn-Glycerol 3-phosphate + NAD+ <=> Glycerone phosphate + NADH + H+ (R00842, EC 1.1.1.94). Catalysed by glycerol-3-phosphate dehydrogenase (NAD(P)+): gpsA (HER31_16010).
- 1-Acyl-sn-glycerol 3-phosphate => Phosphatidate. Phosphatidate + CoA <=> 1-Acyl-sn-glycerol 3-phosphate + Acyl-CoA (R02241, EC 2.3.1.51). Catalysed by 1-acyl-sn-glycerol-3-phosphate acyltransferase: HER31_13190.
- sn-Glycerol 3-phosphate <=> Glycerone phosphate. sn-Glycerol 3-phosphate + NADP+ <=> Glycerone phosphate + NADPH + H+ (R00844, EC 1.1.1.94). Catalysed by glycerol-3-phosphate dehydrogenase (NAD(P)+): gpsA.
- sn-Glycerol 3-phosphate => 1-Acyl-sn-glycerol 3-phosphate. sn-Glycerol 3-phosphate + Acyl-CoA <=> 1-Acyl-sn-glycerol 3-phosphate + CoA (R00851, EC 2.3.1.15). Catalysed by glycerol-3-phosphate O-acyltransferase: plsB (HER31_16635).
- sn-Glycerol 3-phosphate => 1-Acyl-sn-glycerol 3-phosphate. Acyl phosphate + sn-Glycerol 3-phosphate <=> 1-Acyl-sn-glycerol 3-phosphate + Orthophosphate (R12241, EC 2.3.1.275). Catalysed by acyl phosphate:glycerol-3-phosphate acyltransferase: plsY (HER31_13125).
- Phosphatidylserine => 2-Acyl-sn-glycero-3-phosphoserine. Phosphatidylserine + H2O <=> 2-Acyl-sn-glycero-3-phosphoserine + Fatty acid (R04034, EC 3.1.1.32). Catalysed by phospholipase A1/A2: HER31_11405.
- Ethanolamine <=> Acetaldehyde. Ethanolamine <=> Acetaldehyde + Ammonia (R00749, EC 4.3.1.7). Catalysed by ethanolamine ammonia-lyase large subunit: HER31_01550; ethanolamine ammonia-lyase small subunit: eutC (HER31_01545); ethanolamine utilization protein EutA: HER31_01555.
- Phosphatidylethanolamine => 1-Acyl-sn-glycero-3-phosphoethanolamine. Phosphatidylethanolamine + H2O <=> 1-Acyl-sn-glycero-3-phosphoethanolamine + Fatty acid (R02053, EC 3.1.1.4). Catalysed by phospholipase A1/A2: HER31_11405.
- sn-Glycero-3-phosphoethanolamine => Ethanolamine + sn-Glycerol 3-phosphate. sn-Glycero-3-phosphoethanolamine + H2O <=> Ethanolamine + sn-Glycerol 3-phosphate (R01470, EC 3.1.4.46). Catalysed by glycerophosphoryl diester phosphodiesterase: HER31_18070.
- Phosphatidylethanolamine => 2-Acyl-sn-glycero-3-phosphoethanolamine. Phosphatidylethanolamine + H2O <=> 2-Acyl-sn-glycero-3-phosphoethanolamine + Fatty acid (R02054, EC 3.1.1.32). Catalysed by phospholipase A1/A2: HER31_11405.
- CDP-diacylglycerol => Phosphatidylglycerophosphate. CDP-diacylglycerol + sn-Glycerol 3-phosphate <=> CMP + Phosphatidylglycerophosphate (R01801, EC 2.7.8.5). Catalysed by CDP-diacylglycerol---glycerol-3-phosphate 3-phosphatidyltransferase: pgsA (HER31_05265).
- Phosphatidylglycerophosphate => Phosphatidylglycerol. Phosphatidylglycerophosphate + H2O <=> Phosphatidylglycerol + Orthophosphate (R02029, EC 3.1.3.27). Catalysed by phosphatidylglycerophosphatase A: HER31_12080.
- Phosphatidylglycerol => Cardiolipin. 2 Phosphatidylglycerol <=> Cardiolipin + Glycerol (R07390, EC 2.7.8.-). Catalysed by cardiolipin synthase A/B: cls (HER31_03930).
- Phosphatidylglycerol => Cardiolipin. Phosphatidylglycerol + Phosphatidylethanolamine <=> Cardiolipin + Ethanolamine (R11062, EC 2.7.8.-). Catalysed by cardiolipin synthase C: HER31_14225.

Other genes on the map:
- HER31_16050: alpha/beta fold hydrolase [K01048; EC 3.1.1.5]

Modules complete in this genome:
- Phosphatidylethanolamine (PE) biosynthesis, PA => PS => PE (M00093)
